# Valine, leucine and isoleucine biosynthesis - Listeria ivanovii subsp. ivanovii PAM 55
KEGG pathway liv00290
Organism: Listeria ivanovii subsp. ivanovii PAM 55 (Prokaryotes > Bacteria > Bacilli > Listeria)
The steps and any description are KEGG's general ones. This genome's genes are matched to them by orthology.
Class: Metabolism > Amino acid metabolism

Valine/isoleucine biosynthesis, pyruvate => valine / 2-oxobutanoate => isoleucine (module M00019, complete in this genome)
1) Pyruvate => (S)-2-Acetolactate. (S)-2-Acetolactate + CO2 <=> 2 Pyruvate (R00226, EC 2.2.1.6). Catalysed by acetolactate synthase I/II/III large subunit: ilvB (LIV_1965), alsS (LIV_1987); acetolactate synthase I/III small subunit: ilvN (LIV_1966).
2) (S)-2-Acetolactate <=> 3-Hydroxy-3-methyl-2-oxobutanoic acid (R05071, EC 1.1.1.86). Catalysed by ketol-acid reductoisomerase: ilvC (LIV_1967).
3) 3-Hydroxy-3-methyl-2-oxobutanoic acid <=> (R)-2,3-Dihydroxy-3-methylbutanoate. (R)-2,3-Dihydroxy-3-methylbutanoate + NADP+ <=> 3-Hydroxy-3-methyl-2-oxobutanoic acid + NADPH + H+ (R04440, EC 1.1.1.86). Catalysed by ketol-acid reductoisomerase: ilvC.
- Alternative to steps 2-3: (S)-2-Acetolactate => (R)-2,3-Dihydroxy-3-methylbutanoate. (R)-2,3-Dihydroxy-3-methylbutanoate + NADP+ <=> (S)-2-Acetolactate + NADPH + H+ (R04439, EC 1.1.1.86). Catalysed by ketol-acid reductoisomerase: ilvC.
4) (R)-2,3-Dihydroxy-3-methylbutanoate => 3-Methyl-2-oxobutanoic acid. (R)-2,3-Dihydroxy-3-methylbutanoate <=> 3-Methyl-2-oxobutanoic acid + H2O (R04441, EC 4.2.1.9). Catalysed by dihydroxy-acid dehydratase: ilvD (LIV_1964).
5) 3-Methyl-2-oxobutanoic acid => L-Valine. L-Valine + 2-Oxoglutarate <=> 3-Methyl-2-oxobutanoic acid + L-Glutamate (R01214, EC 2.6.1.42). Catalysed by branched-chain amino acid aminotransferase: LIV_0925.
6) New starting compound: 2-Oxobutanoate => (S)-2-Aceto-2-hydroxybutanoate. Pyruvate + 2-Oxobutanoate <=> (S)-2-Aceto-2-hydroxybutanoate + CO2 (R08648, EC 2.2.1.6). Catalysed by acetolactate synthase I/II/III large subunit: ilvB, alsS; acetolactate synthase I/III small subunit: ilvN.
7) (S)-2-Aceto-2-hydroxybutanoate <=> (R)-3-Hydroxy-3-methyl-2-oxopentanoate (R05069, EC 1.1.1.86). Catalysed by ketol-acid reductoisomerase: ilvC.
8) (R)-3-Hydroxy-3-methyl-2-oxopentanoate <=> (R)-2,3-Dihydroxy-3-methylpentanoate. (R)-2,3-Dihydroxy-3-methylpentanoate + NADP+ <=> (R)-3-Hydroxy-3-methyl-2-oxopentanoate + NADPH + H+ (R05068, EC 1.1.1.86). Catalysed by ketol-acid reductoisomerase: ilvC.
9) (R)-2,3-Dihydroxy-3-methylpentanoate => (S)-3-Methyl-2-oxopentanoic acid. (R)-2,3-Dihydroxy-3-methylpentanoate <=> (S)-3-Methyl-2-oxopentanoic acid + H2O (R05070, EC 4.2.1.9). Catalysed by dihydroxy-acid dehydratase: ilvD.
10) (S)-3-Methyl-2-oxopentanoic acid => L-Isoleucine. L-Isoleucine + 2-Oxoglutarate <=> (S)-3-Methyl-2-oxopentanoic acid + L-Glutamate (R02199, EC 2.6.1.42). Catalysed by branched-chain amino acid aminotransferase: LIV_0925.

Leucine biosynthesis, 2-oxoisovalerate => 2-oxoisocaproate (module M00432, complete in this genome)
1) 3-Methyl-2-oxobutanoic acid + Acetyl-CoA => alpha-Isopropylmalate. alpha-Isopropylmalate + CoA <=> Acetyl-CoA + 3-Methyl-2-oxobutanoic acid + H2O (R01213, EC 2.3.3.13). Catalysed by 2-isopropylmalate synthase: leuA (LIV_1968).
2) alpha-Isopropylmalate <=> (2R,3S)-3-Isopropylmalate. alpha-Isopropylmalate <=> 2-Isopropylmaleate + H2O (R03968, EC 4.2.1.33). Catalysed by 3-isopropylmalate/(R)-2-methylmalate dehydratase large subunit: leuC (LIV_1970); 3-isopropylmalate/(R)-2-methylmalate dehydratase small subunit: leuD (LIV_1971). Then: (2R,3S)-3-Isopropylmalate <=> 2-Isopropylmaleate + H2O (R04001, EC 4.2.1.33). Catalysed by 3-isopropylmalate/(R)-2-methylmalate dehydratase large subunit: leuC; 3-isopropylmalate/(R)-2-methylmalate dehydratase small subunit: leuD.
3) (2R,3S)-3-Isopropylmalate => 4-Methyl-2-oxopentanoate. (2R,3S)-3-Isopropylmalate + NAD+ <=> (2S)-2-Isopropyl-3-oxosuccinate + NADH + H+ (R04426, EC 1.1.1.85). Catalysed by 3-isopropylmalate dehydrogenase: leuB (LIV_1969). Then: 4-Methyl-2-oxopentanoate + CO2 <=> (2S)-2-Isopropyl-3-oxosuccinate (R01652). Non-enzymatic.

Isoleucine biosynthesis, pyruvate => 2-oxobutanoate (module M00535, partly present)
1) Pyruvate => (R)-2-Methylmalate. Reaction R07399. No gene is listed for this step.
2) (R)-2-Methylmalate => 2-Methylmaleate. (R)-2-Methylmalate <=> 2-Methylmaleate + H2O (R03896, EC 4.2.1.35). Catalysed by 3-isopropylmalate/(R)-2-methylmalate dehydratase large subunit: leuC; 3-isopropylmalate/(R)-2-methylmalate dehydratase small subunit: leuD.
3) 2-Methylmaleate => D-erythro-3-Methylmalate. 2-Methylmaleate + H2O <=> D-erythro-3-Methylmalate (R03898, EC 4.2.1.35). Catalysed by 3-isopropylmalate/(R)-2-methylmalate dehydratase large subunit: leuC; 3-isopropylmalate/(R)-2-methylmalate dehydratase small subunit: leuD.
4) D-erythro-3-Methylmalate => 2-Oxobutanoate. 2-Oxobutanoate + CO2 + NADH + H+ <=> D-erythro-3-Methylmalate + NAD+ (R00994, EC 1.1.1.85). Catalysed by 3-isopropylmalate dehydrogenase: leuB.

Further reactions
- L-Threonine => 2-Oxobutanoate. L-Threonine <=> 2-Oxobutanoate + Ammonia (R00996, EC 4.3.1.19). Catalysed by threonine dehydratase: ilvA (LIV_1972).
- L-Leucine <=> 4-Methyl-2-oxopentanoate. L-Leucine + 2-Oxoglutarate <=> 4-Methyl-2-oxopentanoate + L-Glutamate (R01090, EC 2.6.1.42). Catalysed by branched-chain amino acid aminotransferase: LIV_0925.

Modules complete in this genome
- Valine/isoleucine biosynthesis, pyruvate => valine / 2-oxobutanoate => isoleucine (M00019)
- Isoleucine biosynthesis, threonine => 2-oxobutanoate => isoleucine (M00570)
- Leucine biosynthesis, 2-oxoisovalerate => 2-oxoisocaproate (M00432)
